5-phospho-alpha-D-ribose 1-diphosphate biosynthesis in Candidatus Planktophila vernalis

Class: Metabolic intermediate biosynthesis. Proteins placed by automatic annotation (unreviewed entries).

Sub-pathway: 5-phospho-alpha-D-ribose 1-diphosphate from D-ribose 5-phosphate (route I)
Step 1 of 1: ribose-phosphate diphosphokinase (EC 2.7.6.1). Genes: prs (A7sIIA15_06125, A0A249KUC1)
  D-ribose 5-phosphate + ATP = 5-phospho-alpha-D-ribose 1-diphosphate + AMP + H(+) [RHEA:15609]
